Organism: Pseudotsuga menziesii
Source: PlantRegMap
Method: promoter scan with the factor's binding motif, no further support

Genes with the motif in their promoter (648):
PSME_00038562, PSME_00008175, PSME_00011147, PSME_00043825, PSME_00029148, PSME_00049707, PSME_00013000, PSME_00009403, PSME_00052778, PSME_00055850, PSME_00022876, PSME_00048560, PSME_00007506, PSME_00039938, PSME_00006575, PSME_00037592, PSME_00021892, PSME_00021101, PSME_00036653, PSME_00023325, PSME_00003173, PSME_00027160, PSME_00025859, PSME_00055806, PSME_00014910,
PSME_00052797, PSME_00021821, PSME_00037734, PSME_00040840, PSME_00038952, PSME_00034590, PSME_00046193, PSME_00050347, PSME_00023431, PSME_00012517, PSME_00034479, PSME_00037798, PSME_00043938, PSME_00046641, PSME_00002533, PSME_00033816, PSME_00028108, PSME_00017215, PSME_00017627, PSME_00032226, PSME_00018331, PSME_00031052, PSME_00047014, PSME_00025418, PSME_00052449,
PSME_00017806, PSME_00054949, PSME_00032949, PSME_00054403, PSME_00052199, PSME_00048816, PSME_00020509, PSME_00023044, PSME_00053559, PSME_00005894, PSME_00007352, PSME_00016818, PSME_00013008, PSME_00050896, PSME_00026709, PSME_00020636, PSME_00053940, PSME_00008777, PSME_00003785, PSME_00051454, PSME_00020138, PSME_00020187, PSME_00006283, PSME_00039478, PSME_00021159,
PSME_00007218, PSME_00034451, PSME_00004175, PSME_00004005, PSME_00006706, PSME_00052154, PSME_00048454, PSME_00010236, PSME_00043062, PSME_00045261, PSME_00018227, PSME_00029368, PSME_00018947, PSME_00013237, PSME_00017790, PSME_00046127, PSME_00026205, PSME_00011966, PSME_00025756, PSME_00003362, PSME_00032191, PSME_00040760, PSME_00029786, PSME_00042861, PSME_00012788,
PSME_00024162, PSME_00011411, PSME_00034369, PSME_00037487, PSME_00001694, PSME_00051108, PSME_00019579, PSME_00018574, PSME_00018125, PSME_00043380, PSME_00008464, PSME_00055453, PSME_00028372, PSME_00016467, PSME_00019781, PSME_00032033, PSME_00037442, PSME_00043061, PSME_00038786, PSME_00037542, PSME_00013242, PSME_00054632, PSME_00000180, PSME_00016924, PSME_00004695,
PSME_00001104, PSME_00004351, PSME_00031164, PSME_00046538, PSME_00005308, PSME_00033118, PSME_00054348, PSME_00048341, PSME_00009393, PSME_00044987, PSME_00054900, PSME_00013258, PSME_00002019, PSME_00008628, PSME_00029149, PSME_00023240, PSME_00029051, PSME_00007835, PSME_00050914, PSME_00007897, PSME_00019255, PSME_00023437, PSME_00028166, PSME_00048614, PSME_00051090,
PSME_00014234, PSME_00004811, PSME_00039896, PSME_00017899, PSME_00043748, PSME_00040893, PSME_00053685, PSME_00054033, PSME_00016170, PSME_00011976, PSME_00005673, PSME_00023566, PSME_00040550, PSME_00042277, PSME_00050382, PSME_00037278, PSME_00039756, PSME_00016503, PSME_00045890, PSME_00029342, PSME_00022316, PSME_00052146, PSME_00042097, PSME_00011977, PSME_00005443,
PSME_00050173, PSME_00055400, PSME_00016230, PSME_00011873, PSME_00006288, PSME_00043147, PSME_00047561, PSME_00034306, PSME_00028567, PSME_00055492, PSME_00052066, PSME_00022925, PSME_00041069, PSME_00019230, PSME_00005510, PSME_00023906, PSME_00010964, PSME_00019017, PSME_00032579, PSME_00032420, PSME_00047395, PSME_00026875, PSME_00000812, PSME_00029581, PSME_00016228,
PSME_00054833, PSME_00015289, PSME_00054869, PSME_00027009, PSME_00007474, PSME_00007632, PSME_00016047, PSME_00042769, PSME_00022457, PSME_00046211, PSME_00042021, PSME_00027714, PSME_00007467, PSME_00008774, PSME_00026726, PSME_00006386, PSME_00037548, PSME_00009518, PSME_00055455, PSME_00034383, PSME_00006029, PSME_00004209, PSME_00055836, PSME_00043201, PSME_00012335,
PSME_00042297, PSME_00026291, PSME_00021369, PSME_00023927, PSME_00029696, PSME_00054255, PSME_00029026, PSME_00048898, PSME_00023937, PSME_00017555, PSME_00012690, PSME_00006357, PSME_00007443, PSME_00023410, PSME_00006039, PSME_00015017, PSME_00012631, PSME_00014153, PSME_00042025, PSME_00043518, PSME_00012336, PSME_00029257, PSME_00024302, PSME_00041249, PSME_00000203,
PSME_00051324, PSME_00029042, PSME_00000182, PSME_00004007, PSME_00043674, PSME_00042775, PSME_00011333, PSME_00029445, PSME_00023995, PSME_00016992, PSME_00014698, PSME_00055066, PSME_00015606, PSME_00001149, PSME_00031578, PSME_00055562, PSME_00056229, PSME_00021856, PSME_00047914, PSME_00005472, PSME_00005721, PSME_00013235, PSME_00057181, PSME_00015231, PSME_00024503,
PSME_00015205, PSME_00055046, PSME_00049403, PSME_00040158, PSME_00005744, PSME_00022729, PSME_00013761, PSME_00050639, PSME_00014441, PSME_00056771, PSME_00043438, PSME_00033907, PSME_00032588, PSME_00029879, PSME_00024046, PSME_00005513, PSME_00036313, PSME_00020881, PSME_00034550, PSME_00011072, PSME_00039398, PSME_00013710, PSME_00033276, PSME_00011432, PSME_00004728,
PSME_00021521, PSME_00052021, PSME_00051419, PSME_00025550, PSME_00035649, PSME_00020928, PSME_00005872, PSME_00039353, PSME_00042628, PSME_00039895, PSME_00052780, PSME_00011199, PSME_00027248, PSME_00023109, PSME_00001054, PSME_00004322, PSME_00050713, PSME_00003148, PSME_00016441, PSME_00026661, PSME_00013329, PSME_00015906, PSME_00005459, PSME_00005847, PSME_00012262,
PSME_00023181, PSME_00045293, PSME_00032772, PSME_00032445, PSME_00021322, PSME_00046974, PSME_00038049, PSME_00025198, PSME_00029633, PSME_00014012, PSME_00016687, PSME_00004563, PSME_00026521, PSME_00039079, PSME_00028061, PSME_00031319, PSME_00029202, PSME_00011562, PSME_00003309, PSME_00056392, PSME_00004529, PSME_00019227, PSME_00054579, PSME_00040011, PSME_00014026,
PSME_00042748, PSME_00026870, PSME_00031828, PSME_00012210, PSME_00015607, PSME_00011120, PSME_00002904, PSME_00011644, PSME_00023701, PSME_00042486, PSME_00014574, PSME_00025200, PSME_00050975, PSME_00055703, PSME_00047704, PSME_00035277, PSME_00023319, PSME_00047646, PSME_00012677, PSME_00011477, PSME_00029914, PSME_00039804, PSME_00007920, PSME_00024015, PSME_00054365,
PSME_00048678, PSME_00050968, PSME_00007353, PSME_00042417, PSME_00038230, PSME_00040796, PSME_00046014, PSME_00004516, PSME_00047726, PSME_00024288, PSME_00044873, PSME_00043593, PSME_00057190, PSME_00034504, PSME_00036646, PSME_00038512, PSME_00033833, PSME_00030457, PSME_00056619, PSME_00000470, PSME_00038172, PSME_00034331, PSME_00024245, PSME_00014697, PSME_00033640,
PSME_00056281, PSME_00053218, PSME_00035255, PSME_00011476, PSME_00007381, PSME_00044090, PSME_00029399, PSME_00032789, PSME_00053570, PSME_00055142, PSME_00025122, PSME_00009680, PSME_00049480, PSME_00033696, PSME_00033089, PSME_00031892, PSME_00050705, PSME_00036429, PSME_00004950, PSME_00025356, PSME_00056008, PSME_00018521, PSME_00042278, PSME_00041367, PSME_00031676,
PSME_00043416, PSME_00005063, PSME_00045509, PSME_00017235, PSME_00021327, PSME_00006186, PSME_00048069, PSME_00010565, PSME_00042689, PSME_00031653, PSME_00015141, PSME_00026871, PSME_00040368, PSME_00041578, PSME_00026902, PSME_00055672, PSME_00041446, PSME_00003812, PSME_00019430, PSME_00022280, PSME_00029030, PSME_00053404, PSME_00052784, PSME_00032991, PSME_00032094,
PSME_00003147, PSME_00033025, PSME_00024311, PSME_00029036, PSME_00035775, PSME_00000265, PSME_00015991, PSME_00038454, PSME_00030725, PSME_00028050, PSME_00027584, PSME_00011643, PSME_00036034, PSME_00035870, PSME_00041263, PSME_00055383, PSME_00023436, PSME_00017917, PSME_00007633, PSME_00003128, PSME_00047038, PSME_00037617, PSME_00010933, PSME_00022571, PSME_00027199,
PSME_00022930, PSME_00003127, PSME_00009159, PSME_00015307, PSME_00018677, PSME_00029347, PSME_00009197, PSME_00056424, PSME_00046504, PSME_00036116, PSME_00057049, PSME_00048637, PSME_00031391, PSME_00055203, PSME_00009499, PSME_00023560, PSME_00038772, PSME_00005885, PSME_00056068, PSME_00036687, PSME_00009348, PSME_00033026, PSME_00040430, PSME_00009334, PSME_00004501,
PSME_00013409, PSME_00014908, PSME_00014086, PSME_00024193, PSME_00052461, PSME_00046094, PSME_00005392, PSME_00022489, PSME_00002601, PSME_00004848, PSME_00012445, PSME_00004615, PSME_00029010, PSME_00016026, PSME_00020748, PSME_00006740, PSME_00039835, PSME_00034130, PSME_00049568, PSME_00032170, PSME_00053388, PSME_00017164, PSME_00039639, PSME_00002755, PSME_00020366,
PSME_00001201, PSME_00004374, PSME_00015023, PSME_00027198, PSME_00019553, PSME_00032658, PSME_00039321, PSME_00039805, PSME_00053451, PSME_00041749, PSME_00011528, PSME_00015527, PSME_00002159, PSME_00021833, PSME_00008836, PSME_00009341, PSME_00009667, PSME_00043115, PSME_00028756, PSME_00013635, PSME_00025354, PSME_00046194, PSME_00041206, PSME_00003971, PSME_00046417,
PSME_00044948, PSME_00006818, PSME_00019671, PSME_00050525, PSME_00036804, PSME_00026988, PSME_00047593, PSME_00048236, PSME_00038513, PSME_00009005, PSME_00034097, PSME_00005846, PSME_00029288, PSME_00016871, PSME_00033638, PSME_00010506, PSME_00021410, PSME_00003498, PSME_00007135, PSME_00046418, PSME_00006837, PSME_00046126, PSME_00018305, PSME_00007488, PSME_00028217,
PSME_00012870, PSME_00049831, PSME_00021745, PSME_00051106, PSME_00054109, PSME_00032147, PSME_00026429, PSME_00053077, PSME_00031317, PSME_00051730, PSME_00017227, PSME_00017920, PSME_00030049, PSME_00014266, PSME_00032169, PSME_00023608, PSME_00038697, PSME_00015256, PSME_00045309, PSME_00016873, PSME_00033530, PSME_00005018, PSME_00014139, PSME_00008177, PSME_00004310,
PSME_00008989, PSME_00026659, PSME_00005998, PSME_00022007, PSME_00041830, PSME_00040406, PSME_00045124, PSME_00015327, PSME_00004347, PSME_00046372, PSME_00045167, PSME_00055631, PSME_00019860, PSME_00007751, PSME_00056972, PSME_00034167, PSME_00024413, PSME_00035039, PSME_00031285, PSME_00009194, PSME_00053450, PSME_00009919, PSME_00055495, PSME_00043879, PSME_00035206,
PSME_00007119, PSME_00017490, PSME_00043682, PSME_00054929, PSME_00048622, PSME_00038934, PSME_00048627, PSME_00050239, PSME_00056539, PSME_00014244, PSME_00032475, PSME_00002752, PSME_00014245, PSME_00037618, PSME_00027610, PSME_00001314, PSME_00021507, PSME_00003308, PSME_00022597, PSME_00047013, PSME_00000890, PSME_00039450, PSME_00046993

Regulon: PSME_00018083 targets
